S-adenosyl-L-methionine biosynthesis in Chelatococcus caeni

Class: Amino-acid biosynthesis. Proteins placed by automatic annotation (unreviewed entries).

Sub-pathway: S-adenosyl-L-methionine from L-methionine
Step 1 of 1: methionine adenosyltransferase (EC 2.5.1.6). Genes: metK (GGR16_001894, A0A840BTZ4)
  L-methionine + ATP + H2O = S-adenosyl-L-methionine + phosphate + diphosphate [RHEA:21080]
